Pectin degradation in Flaviramulus basaltis

Class: Glycan metabolism. Proteins placed by automatic annotation (unreviewed entries).

Sub-pathway: 2-dehydro-3-deoxy-D-gluconate from pectin
Step 1 of 5: pectinesterase (EC 3.1.1.11). Genes: SAMN05428642_102924 (A0A1K2IM26)
  [(1->4)-alpha-D-galacturonosyl methyl ester](n) + n H2O = [(1->4)-alpha-D-galacturonosyl](n) + n methanol + n H(+) [RHEA:22380]
Step 4 of 5: 5-dehydro-4-deoxy-D-glucuronate isomerase (EC 5.3.1.17). Genes: kduI (SAMN05428642_101277, A0A1K2IAW0), kduI (SAMN05428642_102948, A0A1K2IM51)
  5-dehydro-4-deoxy-D-glucuronate = 3-deoxy-D-glycero-2,5-hexodiulosonate [RHEA:23896]
